One subsystem of EMBL GEMs Aquifex aeolicus VF5, a genome-scale metabolic model of Aquifex aeolicus VF5: 19 reactions and 18 genes.
The model file names no subsystems; reactions are grouped by the subsystem or pathway that their identifiers have in BiGG, VMH, KEGG or MetaCyc, so a group may be only a fragment of its pathway.

reaction | equation | compartment | EC | gene rule | PMID
3-deoxy-D-arabino-heptulosonate 7-phosphate synthetase | D-Erythrose 4-phosphate + H2O + Phosphoenolpyruvate -> 2-Dehydro-3-deoxy-D-arabino-heptonate 7-phosphate + Phosphate | cytosol | 2.5.1.54 | - | -
3-dehydroquinate synthase | 2-Dehydro-3-deoxy-D-arabino-heptonate 7-phosphate -> 3-Dehydroquinate + Phosphate | cytosol | 4.2.3.4 | NP_214494.1 | -
3-dehydroquinate dehydratase, irreversible | 3-Dehydroquinate -> 3-Dehydroshikimate + H2O | cytosol | 4.2.1.10 | NP_212999.1 | -
Shikimate dehydrogenase | 3-Dehydroshikimate + H+ + NADPH <-> NADP+ + Shikimate | cytosol | 1.1.1.282 | NP_213611.1 | -
Shikimate kinase | ATP + Shikimate -> ADP + H+ + Shikimate 5-phosphate | cytosol | 2.7.1.71 | NP_214494.1 | -
3-phosphoshikimate 1-carboxyvinyltransferase | Phosphoenolpyruvate + Shikimate 5-phosphate <-> 5-O-(1-Carboxyvinyl)-3-phosphoshikimate + Phosphate | cytosol | 2.5.1.19 | NP_214059.1 or NP_214202.1 | -
Chorismate synthase | 5-O-(1-Carboxyvinyl)-3-phosphoshikimate -> Chorismate + Phosphate | cytosol | 4.2.3.5 | NP_213053.1 | -
Anthranilate synthase | Chorismate + L-Glutamine -> Anthranilate + L-Glutamate + H+ + Pyruvate | cytosol | 4.1.3.27 | NP_213385.1 or NP_214223.1 or (NP_213385.1 and NP_213409.1) | -
Anthranilate phosphoribosyltransferase | Anthranilate + 5-Phospho-alpha-D-ribose 1-diphosphate -> Diphosphate + N-(5-Phospho-D-ribosyl)anthranilate | cytosol | 2.4.2.18 | NP_213136.1 or NP_213385.1 | -
Phosphoribosylanthranilate isomerase (irreversible) | N-(5-Phospho-D-ribosyl)anthranilate -> 1-(2-Carboxyphenylamino)-1-deoxy-D-ribulose 5-phosphate | cytosol | 5.3.1.24 | NP_214422.1 | -
Indole-3-glycerol-phosphate synthase | 1-(2-Carboxyphenylamino)-1-deoxy-D-ribulose 5-phosphate + H+ -> C'-(3-Indolyl)-glycerol 3-phosphate + CO2 + H2O | cytosol | 4.1.1.48 | NP_214223.1 | -
Tryptophan synthase (indoleglycerol phosphate) | C'-(3-Indolyl)-glycerol 3-phosphate + L-Serine -> Glyceraldehyde 3-phosphate + H2O + L-Tryptophan | cytosol | 4.2.1.20 | NP_214067.1 or (NP_213483.1 and NP_214067.1) or (NP_213974.1 and NP_214067.1) | -
Tryptophan synthase (indoleglycerol phosphate) | C'-(3-Indolyl)-glycerol 3-phosphate -> Glyceraldehyde 3-phosphate + Indole | cytosol | 4.2.1.20 | NP_214067.1 | -
Tryptophan synthase (indole) | Indole + L-Serine -> H2O + L-Tryptophan | cytosol | 4.2.1.20 | NP_213483.1 or NP_213974.1 | -
Phenylalanine transaminase | 2-Oxoglutarate + L-Phenylalanine <-> L-Glutamate + Phenylpyruvate | cytosol | 2.6.1.9 | NP_213190.1 or NP_214301.1 or NP_214426.1 | -
Tyrosine transaminase | 2-Oxoglutarate + L-Tyrosine <-> 3-(4-Hydroxyphenyl)pyruvate + L-Glutamate | cytosol | 2.6.1.1, 2.6.1.5, 2.6.1.57 | NP_213190.1 or NP_214426.1 | -
Chorismate mutase | Chorismate -> Prephenate | cytosol | 5.4.99.5 | NP_213648.1 | -
Prephenate dehydrogenase | NAD+ + Prephenate -> 3-(4-Hydroxyphenyl)pyruvate + CO2 + NADH | cytosol | 1.3.1.12 | NP_214202.1 | -
Prephenate dehydratase | H+ + Prephenate -> CO2 + H2O + Phenylpyruvate | cytosol | 4.2.1.91 | NP_213648.1 | -

Genes: NP_213136.1, NP_213385.1, NP_214223.1, NP_213409.1, NP_213648.1, NP_213053.1, NP_214494.1, NP_212999.1, NP_213190.1, NP_214301.1, NP_214426.1, NP_214202.1, NP_214422.1, NP_214059.1, NP_213611.1, NP_214067.1, NP_213483.1, NP_213974.1

Subsystem: Tyrosine, Tryptophan, and Phenylalanine Metabolism